Cytoskeleton organisation > microfilament network > actin polymerisation > SCAR/WAVE ARP2/3-activating complex > component BRK1
Fragaria vesca, MapMan bin assignment (PLAZA 5.0)

Identifier: 20.2.2.2.3
Parent bin: Cytoskeleton organisation > microfilament network > actin polymerisation > SCAR/WAVE ARP2/3-activating complex

Genes assigned to this bin (1):
- FvH4_1g19040
